One subsystem of phaeogem Laminaria digitata MALE, a genome-scale metabolic model of Laminaria digitata: 4 reactions and 81 genes.

reaction | equation | compartment | EC | gene rule | PMID
2-aceto-2-hydroxy-butyrate synthase | H+ + pyruvate + 2-oxobutanoate => (S)-2-aceto-2-hydroxybutanoate + CO2 | cytosol | - | (L_digitata_M_contig153036_1_1) or (L_digitata_M_contig106032_1_1) or (L_digitata_M_contig72876_1_1 and L_digitata_M_contig63888_2_1 and L_digitata_M_contig53913_1_1 and L_digitata_M_contig94266_2_1 and L_digitata_M_contig73153_1_1 and L_digitata_M_contig110569_1_1) or (L_digitata_M_contig128880_1_1) or (L_digitata_M_contig130902_1_1 and L_digitata_M_contig83079_1_1) or (L_digitata_M_contig84143_1_1) or (L_digitata_M_contig72876_1_1) or (L_digitata_M_contig63888_2_1) or (L_digitata_M_contig111174_1_1 and L_digitata_M_contig102054_1_1) or (L_digitata_M_contig87849_1_1) or (L_digitata_M_contig96395_1_1) or (L_digitata_M_contig83079_2_1) or (L_digitata_M_contig121945_1_1) or (L_digitata_M_contig146171_1_1) or (L_digitata_M_contig94653_2_1) or (L_digitata_M_contig82975_1_1) or (L_digitata_M_contig141666_2_1) or (L_digitata_M_contig95757_1_1) or (L_digitata_M_contig105865_1_1) or (L_digitata_M_contig20096_3_1) or (L_digitata_M_contig62612_1_1) or (L_digitata_M_contig52614_1_1) or (L_digitata_M_contig127940_1_1) or (L_digitata_M_contig83833_2_1) or (L_digitata_M_contig90897_1_1) or (L_digitata_M_contig140952_1_1) or (L_digitata_M_contig110977_1_1) | -
ketol-acid reductoisomerase (2-Acetolactate) | H+ + (S)-2-aceto-2-hydroxybutanoate + NADPH => (R)-2,3-dihydroxy-3-methylpentanoate + NADP+ | cytosol | - | (L_digitata_M_contig34931_1_1) or (L_digitata_M_contig139818_1_1) or (L_digitata_M_contig151748_1_1) or (L_digitata_M_contig77129_1_1) or (L_digitata_M_contig34931_1_1 and L_digitata_M_contig63281_1_1 and L_digitata_M_contig139818_1_1) or (L_digitata_M_contig88248_1_1 and L_digitata_M_contig148065_1_1) or (L_digitata_M_contig95757_2_1 and L_digitata_M_contig151748_1_1 and L_digitata_M_contig77129_1_1 and L_digitata_M_contig131198_2_1 and L_digitata_M_contig83079_3_1) or (L_digitata_M_contig47824_2_1) | -
2,3-Dihydroxy-3-methylvalerate dehydratase | (R)-2,3-dihydroxy-3-methylpentanoate => (3S)-3-methyl-2-oxopentanoate + H2O | cytosol | - | (L_digitata_M_contig91286_1_1 and L_digitata_M_contig52926_2_1 and L_digitata_M_contig152892_1_1 and L_digitata_M_contig103989_1_1 and L_digitata_M_contig65524_1_1) or (L_digitata_M_contig20882_1_1) or (L_digitata_M_contig91286_1_1 and L_digitata_M_contig52926_2_1 and L_digitata_M_contig152892_1_1 and L_digitata_M_contig103989_1_1 and L_digitata_M_contig106496_1_1 and L_digitata_M_contig87659_1_1 and L_digitata_M_contig30916_2_1 and L_digitata_M_contig88378_1_1 and L_digitata_M_contig65524_1_1 and L_digitata_M_contig26286_1_2 and L_digitata_M_contig15508_1_1 and L_digitata_M_contig152159_1_1 and L_digitata_M_contig134591_1_1 and L_digitata_M_contig108387_1_1) or (L_digitata_M_contig15508_1_1 and L_digitata_M_contig108387_1_1 and L_digitata_M_contig152159_1_1 and L_digitata_M_contig106496_1_1) or (L_digitata_M_contig52926_2_1) or (L_digitata_M_contig85013_1_1) or (L_digitata_M_contig104908_2_1) | -
L-Isoleucine:2-oxoglutarate aminotransferase | L-isoleucine + 2-oxoglutarate <=> L-glutamate + (3S)-3-methyl-2-oxopentanoate | cytosol | - | (L_digitata_M_contig4683_8_1) or (L_digitata_M_contig46566_1_1) or (L_digitata_M_contig32144_1_1) or (L_digitata_M_contig36930_1_2) or (L_digitata_M_contig151505_1_1 and L_digitata_M_contig79275_1_1) or (L_digitata_M_contig32144_1_1 and L_digitata_M_contig26650_1_1 and L_digitata_M_contig46566_1_1) or (L_digitata_M_contig43883_1_1) or (L_digitata_M_contig26650_1_1 and L_digitata_M_contig46566_1_1) or (L_digitata_M_contig142538_1_1 and L_digitata_M_contig118356_2_1) or (L_digitata_M_contig142203_1_1) or (L_digitata_M_contig36930_1_2 and L_digitata_M_contig43883_1_1) or (L_digitata_M_contig150739_1_1) or (L_digitata_M_contig29830_1_1 and L_digitata_M_contig52855_1_1 and L_digitata_M_contig118356_2_1 and L_digitata_M_contig142538_1_1 and L_digitata_M_contig14592_6_1 and L_digitata_M_contig14592_8_1 and L_digitata_M_contig151505_1_1 and L_digitata_M_contig93414_1_1 and L_digitata_M_contig79275_1_1 and L_digitata_M_contig58701_3_1 and L_digitata_M_contig142203_1_1) or (L_digitata_M_contig42654_2_1 and L_digitata_M_contig73958_2_1) or (L_digitata_M_contig14592_6_1) or (L_digitata_M_contig142538_1_1) or (L_digitata_M_contig87425_1_1) | -

Genes: L_digitata_M_contig34931_1_1, L_digitata_M_contig139818_1_1, L_digitata_M_contig151748_1_1, L_digitata_M_contig77129_1_1, L_digitata_M_contig63281_1_1, L_digitata_M_contig88248_1_1, L_digitata_M_contig148065_1_1, L_digitata_M_contig95757_2_1, L_digitata_M_contig131198_2_1, L_digitata_M_contig83079_3_1, L_digitata_M_contig47824_2_1, L_digitata_M_contig153036_1_1, L_digitata_M_contig106032_1_1, L_digitata_M_contig72876_1_1, L_digitata_M_contig63888_2_1, L_digitata_M_contig53913_1_1, L_digitata_M_contig94266_2_1, L_digitata_M_contig73153_1_1, L_digitata_M_contig110569_1_1, L_digitata_M_contig128880_1_1, L_digitata_M_contig130902_1_1, L_digitata_M_contig83079_1_1, L_digitata_M_contig84143_1_1, L_digitata_M_contig111174_1_1, L_digitata_M_contig102054_1_1, L_digitata_M_contig87849_1_1, L_digitata_M_contig96395_1_1, L_digitata_M_contig83079_2_1, L_digitata_M_contig121945_1_1, L_digitata_M_contig146171_1_1, L_digitata_M_contig94653_2_1, L_digitata_M_contig82975_1_1, L_digitata_M_contig141666_2_1, L_digitata_M_contig95757_1_1, L_digitata_M_contig105865_1_1, L_digitata_M_contig20096_3_1, L_digitata_M_contig62612_1_1, L_digitata_M_contig52614_1_1, L_digitata_M_contig127940_1_1, L_digitata_M_contig83833_2_1, L_digitata_M_contig90897_1_1, L_digitata_M_contig140952_1_1, L_digitata_M_contig110977_1_1, L_digitata_M_contig4683_8_1, L_digitata_M_contig46566_1_1, L_digitata_M_contig32144_1_1, L_digitata_M_contig36930_1_2, L_digitata_M_contig151505_1_1, L_digitata_M_contig79275_1_1, L_digitata_M_contig26650_1_1, L_digitata_M_contig43883_1_1, L_digitata_M_contig142538_1_1, L_digitata_M_contig118356_2_1, L_digitata_M_contig142203_1_1, L_digitata_M_contig150739_1_1, L_digitata_M_contig29830_1_1, L_digitata_M_contig52855_1_1, L_digitata_M_contig14592_6_1, L_digitata_M_contig14592_8_1, L_digitata_M_contig93414_1_1, L_digitata_M_contig58701_3_1, L_digitata_M_contig42654_2_1, L_digitata_M_contig73958_2_1, L_digitata_M_contig87425_1_1, L_digitata_M_contig91286_1_1, L_digitata_M_contig52926_2_1, L_digitata_M_contig152892_1_1, L_digitata_M_contig103989_1_1, L_digitata_M_contig65524_1_1, L_digitata_M_contig20882_1_1, L_digitata_M_contig106496_1_1, L_digitata_M_contig87659_1_1, L_digitata_M_contig30916_2_1, L_digitata_M_contig88378_1_1, L_digitata_M_contig26286_1_2, L_digitata_M_contig15508_1_1, L_digitata_M_contig152159_1_1, L_digitata_M_contig134591_1_1, L_digitata_M_contig108387_1_1, L_digitata_M_contig85013_1_1, L_digitata_M_contig104908_2_1

Subsystem: L-isoleucine biosynthesis III